MapMan bin: Cell wall organisation > pectin > homogalacturonan > biosynthesis > methyltransferase (CGR)
Species: Cucumis sativus
Database: MapMan bin assignment (MapMan store resource 536)
Identifier: 21.3.1.1.3
Parent bin: Cell wall organisation > pectin > homogalacturonan > biosynthesis

Genes assigned to this bin (4):
- csav3_4g014570
- csav3_5g037120
- csav3_6g044390
- csav3_7g007540
